Phytohormone action > auxin > conjugation and degradation > SAM dependent carboxyl methyltransferase (IAMT1)
Erigeron canadensis, MapMan bin assignment (PLAZA 5.0)

Identifier: 11.2.3.3
Parent bin: Phytohormone action > auxin > conjugation and degradation

Genes assigned to this bin (1):
- ECA236G3131
